MapMan bin: Protein translocation > peroxisome > importomer translocation system > cargo-receptor docking complex
Species: Physcomitrium patens
Database: MapMan bin assignment (MapMan store resource 542)
Identifier: 23.4.1.2
Parent bin: Protein translocation > peroxisome > importomer translocation system
Child terms with annotated genes: Protein translocation > peroxisome > importomer translocation system > cargo-receptor docking complex > component Pex13 (1); Protein translocation > peroxisome > importomer translocation system > cargo-receptor docking complex > component Pex14 (2)

Protein translocation > peroxisome > importomer translocation system > cargo-receptor docking complex > component Pex13 (1):
- pp3c11_19790v3.1

Protein translocation > peroxisome > importomer translocation system > cargo-receptor docking complex > component Pex14 (2):
- pp3c15_21860v3.1
- pp3c9_20380v3.1
